MapMan bin: RNA biosynthesis > RNA polymerase II-dependent transcription > PAF1C transcription initiation and elongation complex > VIP5/RTF1 component
Species: Galdieria sulphuraria
Database: MapMan bin assignment (Mercator4 X4, Ensembl Plants 39)
Identifier: 15.3.3.3
Parent bin: RNA biosynthesis > RNA polymerase II-dependent transcription > PAF1C transcription initiation and elongation complex

Genes assigned to this bin (1):
- Gasu_11150 (RNA polymerase-associated protein RTF1-like protein)
